Organism: Caballeronia catudaia. Proteins placed by automatic annotation (unreviewed entries).

Sub-pathway: 3-deoxy-D-manno-octulosonate from D-ribulose 5-phosphate
Step 2 of 3: 3-deoxy-8-phosphooctulonate synthase (EC 2.5.1.55). Genes: kdsA (AWB75_01924, A0A158ABY6)
  D-arabinose 5-phosphate + phosphoenolpyruvate + H2O = 3-deoxy-alpha-D-manno-2-octulosonate-8-phosphate + phosphate [RHEA:14053]

Pathway: 3-deoxy-D-manno-octulosonate biosynthesis (carbohydrate biosynthesis) in Caballeronia catudaia.
